Pyruvate metabolism - Promicromonospora sp. Populi
KEGG pathway prou00620
Organism: Promicromonospora sp. Populi (Prokaryotes > Bacteria > Actinomycetota > Promicromonospora)
Projected from a reference pathway through KEGG orthologs, so not all of it need apply to this organism.
Only part of this genome's gene assignments is listed here.
Class: Metabolism > Carbohydrate metabolism

Pyruvate oxidation, pyruvate => acetyl-CoA (module M00307, complete in this genome)
1. Pyruvate + Thiamin diphosphate => 2-(alpha-Hydroxyethyl)thiamine diphosphate. Pyruvate + Thiamin diphosphate <=> 2-(alpha-Hydroxyethyl)thiamine diphosphate + CO2 (R00014, EC 1.2.4.1). Catalysed by pyruvate dehydrogenase E1 component: aceE (AB1046_09350).
2. 2-(alpha-Hydroxyethyl)thiamine diphosphate + Enzyme N6-(lipoyl)lysine <=> [Dihydrolipoyllysine-residue acetyltransferase] S-acetyldihydrolipoyllysine + Thiamin diphosphate (R03270, EC 1.2.4.1). Catalysed by pyruvate dehydrogenase E1 component: aceE.
3. [Dihydrolipoyllysine-residue acetyltransferase] S-acetyldihydrolipoyllysine <=> Acetyl-CoA + Enzyme N6-(dihydrolipoyl)lysine. Acetyl-CoA + Enzyme N6-(dihydrolipoyl)lysine <=> CoA + [Dihydrolipoyllysine-residue acetyltransferase] S-acetyldihydrolipoyllysine (R02569, EC 2.3.1.12). Catalysed by pyruvate dehydrogenase E2 component (dihydrolipoyllysine-residue acetyltransferase): sucB (AB1046_08645).
Alternative to steps 1-3: Pyruvate => Acetyl-CoA. Pyruvate + CoA + NAD+ <=> Acetyl-CoA + CO2 + NADH + H+ (R00209, EC 1.2.1.104). Catalysed by pyruvate dehydrogenase E1 component: aceE; dihydrolipoyl dehydrogenase: lpdA (AB1046_08640), lpdA (AB1046_11240); pyruvate dehydrogenase E2 component (dihydrolipoyllysine-residue acetyltransferase): sucB.
4. Enzyme N6-(dihydrolipoyl)lysine <=> Enzyme N6-(lipoyl)lysine. Enzyme N6-(dihydrolipoyl)lysine + NAD+ <=> Enzyme N6-(lipoyl)lysine + NADH + H+ (R07618, EC 1.8.1.4). Catalysed by dihydrolipoyl dehydrogenase: lpdA.

Further reactions
Acetyl-CoA <=> Acetyl phosphate. Acetyl-CoA + Orthophosphate <=> CoA + Acetyl phosphate (R00230, EC 2.3.1.8). Catalysed by phosphate acetyltransferase: pta (AB1046_20220).
Phosphoenolpyruvate => Pyruvate. ATP + Pyruvate <=> ADP + Phosphoenolpyruvate (R00200, EC 2.7.1.40). Catalysed by pyruvate kinase: pyk (AB1046_06130).
Acetyl-CoA + Formate <=> Pyruvate. Acetyl-CoA + Formate <=> CoA + Pyruvate (R00212, EC 2.3.1.54). Catalysed by formate C-acetyltransferase: pflB (AB1046_13715).
Acetate <=> Acetyl adenylate. ATP + Acetate <=> Diphosphate + Acetyl adenylate (R00316, EC 6.2.1.1). Catalysed by acetyl-CoA synthetase: acs (AB1046_18145).
Acetyl adenylate <=> Acetyl-CoA. Acetyl adenylate + CoA <=> AMP + Acetyl-CoA (R00236, EC 6.2.1.1). Catalysed by acetyl-CoA synthetase: acs.
Acetyl-CoA => (S)-Malate. (S)-Malate + CoA <=> Acetyl-CoA + H2O + Glyoxylate (R00472, EC 2.3.3.9). Catalysed by malate synthase: aceB (AB1046_02045), aceB (AB1046_21855).
Acetyl-CoA => alpha-Isopropylmalate. alpha-Isopropylmalate + CoA <=> Acetyl-CoA + 3-Methyl-2-oxobutanoic acid + H2O (R01213, EC 2.3.3.13). Catalysed by 2-isopropylmalate synthase: leuA (AB1046_10140), cimA (AB1046_11505).
Phosphoenolpyruvate => Pyruvate. Nucleoside triphosphate + Pyruvate <=> NDP + Phosphoenolpyruvate (R02320, EC 2.7.1.40). Catalysed by pyruvate kinase: pyk.
Oxaloacetate <=> Phosphoenolpyruvate. GTP + Oxaloacetate <=> GDP + Phosphoenolpyruvate + CO2 (R00431, EC 4.1.1.32). Catalysed by phosphoenolpyruvate carboxykinase (GTP): AB1046_19025.
Oxaloacetate <=> Phosphoenolpyruvate. ITP + Oxaloacetate <=> IDP + Phosphoenolpyruvate + CO2 (R00726, EC 4.1.1.32). Catalysed by phosphoenolpyruvate carboxykinase (GTP): AB1046_19025.
(S)-Malate <=> Oxaloacetate. (S)-Malate + FAD <=> Oxaloacetate + FADH2 (R01257, EC 1.1.5.4). Catalysed by malate dehydrogenase (quinone): mqo (AB1046_10490).
Acetaldehyde <=> Acetate. Acetaldehyde + NADP+ + H2O <=> Acetate + NADPH + H+ (R00711, EC 1.2.1.-). Catalysed by aldehyde dehydrogenase: AB1046_21640.
Ethanol <=> Acetaldehyde. Ethanol + NAD+ <=> Acetaldehyde + NADH + H+ (R00754, EC 1.1.1.1). Catalysed by alcohol dehydrogenase, propanol-preferring: adhP (AB1046_13720).

Modules complete in this genome
Phosphate acetyltransferase-acetate kinase pathway, acetyl-CoA => acetate (M00579)
Pyruvate oxidation, pyruvate => acetyl-CoA (M00307)
